Peptidyl-diphthamide biosynthesis in Gossypium mustelinum

Class: Protein modification. Proteins placed by automatic annotation (unreviewed entries).

Member: 2-(3-amino-3-carboxypropyl)histidine synthase (EC 2.5.1.108). Genes: E1A91_D02G271900v1 (A0A5D2W1C7), E1A91_A03G230800v1 (A0A5D2ZZM5)
  L-histidyl-[translation elongation factor 2] + S-adenosyl-L-methionine = 2-[(3S)-amino-3-carboxypropyl]-L-histidyl-[translation elongation factor 2] + S-methyl-5'-thioadenosine + H(+) [RHEA:36783]
Member: diphthine methyl ester synthase (EC 2.1.1.314). Genes: E1A91_D08G015000v1 (A0A5D2TQC2), E1A91_D08G015200v1 (A0A5D2TQD0), E1A91_A08G015200v1 (A0A5D2Y386)
  2-[(3S)-amino-3-carboxypropyl]-L-histidyl-[translation elongation factor 2] + 4 S-adenosyl-L-methionine = diphthine methyl ester-[translation elongation factor 2] + 4 S-adenosyl-L-homocysteine + 3 H(+) [RHEA:42652]
Other members. Genes: E1A91_D09G197800v1 (A0A5D2TP62), E1A91_A09G188600v1 (A0A5D2XZI9)
